MapMan bin: Amino acid metabolism > biosynthesis > glutamate family > histidine > ribose-phosphate diphosphokinase
Species: Actinidia chinensis
Database: MapMan bin assignment (PLAZA 5.0)
Identifier: 4.1.1.2.1
Parent bin: Amino acid metabolism > biosynthesis > glutamate family > histidine

Genes assigned to this bin (3):
- Actinidia06117
- Actinidia08141
- Actinidia11178
